L-histidine biosynthesis in Clostridium niameyense

Class: Amino-acid biosynthesis. Proteins placed by automatic annotation (unreviewed entries).

Sub-pathway: L-histidine from 5-phospho-alpha-D-ribose 1-diphosphate
Step 8 of 9: histidinol-phosphatase (EC 3.1.3.15). Genes: FDF74_01905 (A0A6M0R718)
  L-histidinol phosphate + H2O = L-histidinol + phosphate [RHEA:14465]
